Organism: Corynebacterium suranareeae. Proteins placed by automatic annotation (unreviewed entries).

Sub-pathway: adenosylcobalamin from cob(II)yrinate a,c-diamide
Step 2 of 7: corrinoid adenosyltransferase (EC 2.5.1.17). Genes: cobA (N24_2637, A0A160PRZ0)
  2 cob(II)alamin + reduced [electron-transfer flavoprotein] + 2 ATP = 2 adenosylcob(III)alamin + 2 triphosphate + oxidized [electron-transfer flavoprotein] + 3 H(+) [RHEA:28671]
  2 cob(II)yrinate a,c diamide + reduced [electron-transfer flavoprotein] + 2 ATP = 2 adenosylcob(III)yrinate a,c-diamide + 2 triphosphate + oxidized [electron-transfer flavoprotein] + 3 H(+) [RHEA:11528]

Not placed at a step:
Other members. Genes: cobL (N24_1576, A0A161JMA4)

Pathway: adenosylcobalamin biosynthesis (cofactor biosynthesis) in Corynebacterium suranareeae.
